Organism: Pseudothermotoga hypogea DSM 11164 = NBRC 106472. Proteins placed by automatic annotation (unreviewed entries).

Member: glutathione gamma-glutamate hydrolase (EC 3.4.19.13); gamma-glutamyltransferase (EC 2.3.2.2). Genes: AJ81_01590 (A0A0X1KP93)
  glutathione + H2O = L-cysteinylglycine + L-glutamate [RHEA:28807]
  an S-substituted glutathione + H2O = an S-substituted L-cysteinylglycine + L-glutamate [RHEA:59468]
  an N-terminal (5-L-glutamyl)-[peptide] + an alpha-amino acid = 5-L-glutamyl amino acid + an N-terminal L-alpha-aminoacyl-[peptide] [RHEA:23904]

Pathway: glutathione metabolism (sulfur metabolism) in Pseudothermotoga hypogea DSM 11164 = NBRC 106472.
